Organism: Populus trichocarpa
Source: PlantGSEA

Genes (3):
- Potri.014G153400
- Potri.005G108100
- Potri.002G229200

Gene set: KEGG_ACONITATE_HYDRATASE_1_/_HOMOACONITASE
aconitate hydratase 1 / homoaconitase
